Organism: Methanocaldococcus villosus KIN24-T80. Proteins placed by automatic annotation (unreviewed entries).

Sub-pathway: L-homoserine from L-aspartate
Step 1 of 3: aspartate kinase (EC 2.7.2.4). Genes: J422_03708 (N6V1Q2)
  L-aspartate + ATP = 4-phospho-L-aspartate + ADP [RHEA:23776]
Step 2 of 3: aspartate-semialdehyde dehydrogenase (EC 1.2.1.11). Genes: asd (J422_00516, N6UWN6)
  L-aspartate 4-semialdehyde + phosphate + NADP(+) = 4-phospho-L-aspartate + NADPH + H(+) [RHEA:24284]

Not placed at a step:
Other members. Genes: J422_03818 (N6UUX1)

Pathway: L-methionine biosynthesis via de novo pathway (amino-acid biosynthesis) in Methanocaldococcus villosus KIN24-T80.
